Organism: Manihot esculenta
Source: MapMan bin assignment (MapMan store resource 540)

Subgroup 1 (1):
LOC110626508

Substrate(IPMS) adaptor of regulatory SCF ubiquitin ligase (1):
LOC110618897

MapMan bin: Amino acid metabolism > pyruvate group amino acid biosynthesis > pyruvate-derived amino acids > leucine > 2-isopropylmalate synthase activity
Identifier: 4.3.2.5.1
Parent bin: Amino acid metabolism > pyruvate group amino acid biosynthesis > pyruvate-derived amino acids > leucine
Child terms with annotated genes: Amino acid metabolism > pyruvate group amino acid biosynthesis > pyruvate-derived amino acids > leucine > 2-isopropylmalate synthase activity > 2-isopropylmalate synthase (IPMS) (1); Amino acid metabolism > pyruvate group amino acid biosynthesis > pyruvate-derived amino acids > leucine > 2-isopropylmalate synthase activity > substrate(IPMS) adaptor of regulatory SCF ubiquitin ligase (1)
